Organism: Canis familiaris

Inferred computationally, by protein orthology, from the curated human pathway; names of forms and residue numbers follow that pathway's proteins.

Steps (the source gives no order):

Step 1: FPRL2 receptor binds a wide range of ligands
Inputs: ANXA1 [extracellular region] + FPR2(1-353) [plasma membrane]
Outputs: FPR3:FPR3 ligands [plasma membrane]
Where:
  FPR3:FPR3 ligands = complex of ANXA1, FPR2(1-353)
PMID: 17084101, 15623572, 12368905, 15153530
Leads on, in another pathway, to: Liganded Gi-activating GPCRs bind inactive heterotrimeric G-protein Gi

Step 2: FPR is a receptor for formyl peptides
Inputs: FPR2(1-350) [plasma membrane] + FMLP [extracellular region]
Outputs: FPR1:FMLP [plasma membrane]
Where:
  FMLP = N-formyl-L-methionyl-L-leucyl-L-phenylalanine
  FPR1:FMLP = complex of FPR2(1-350), FMLP
PMID: 17084101, 2161213
Leads on, in another pathway, to: Liganded Gi-activating GPCRs bind inactive heterotrimeric G-protein Gi

Step 3: FPR2 binds FPR2 ligands
Inputs: FPR2 ligands [extracellular region] + FPR2(1-351) [plasma membrane]
Outputs: FPR2:FPR2 ligands [plasma membrane]
Where:
  FPR2 ligands = any of LXA4, ANXA1, CCL23-2, APP(672-713)
  LXA4 = lipoxin A4(1-)
  FPR2:FPR2 ligands = complex of FPR2 ligands, FPR2(1-351)
PMID: 1374236, 17084101, 8006586, 12368905, 15153530, 14662730
Leads on, in another pathway, to: Liganded Gi-activating GPCRs bind inactive heterotrimeric G-protein Gi

Genes (4): ANXA1, APP, CCL23, FPR

Name of the pathway: Formyl peptide receptors bind formyl peptides and many other ligands
Reactome R-CFA-444473

Part of: Peptide ligand-binding receptors

PMID: 17084101